A KEGG organism pathway
Organism: Mucilaginibacter gossypii (Prokaryotes > Bacteria > Bacteroidota > Mucilaginibacter)
Genes are placed on KEGG's reference pathway by orthology. The organism may not use every step.

Reactions:
L-Tryptophan => L-Formylkynurenine. L-Tryptophan + Oxygen <=> L-Formylkynurenine (R00678, EC 1.13.11.11). Catalysed by tryptophan 2,3-dioxygenase: DIU38_029385.
3-Hydroxy-L-kynurenine => 3-Hydroxyanthranilate. 3-Hydroxy-L-kynurenine + H2O <=> 3-Hydroxyanthranilate + L-Alanine (R02668, EC 3.7.1.3). Catalysed by kynureninase: kynU (DIU38_010500).
3-Hydroxyanthranilate => Cinnavalininate. 2 3-Hydroxyanthranilate + 4 Oxygen <=> Cinnavalininate + 2 Superoxide + 2 Hydrogen peroxide + 2 H+ (R02670, EC 1.11.1.21). Catalysed by catalase-peroxidase: katG (DIU38_001820).
Indole-3-acetaldehyde => Indole-3-acetate. Indole-3-acetaldehyde + NAD+ + H2O <=> Indole-3-acetate + NADH + H+ (R02678, EC 1.2.1.3). Catalysed by aldehyde dehydrogenase (NAD+): DIU38_027715.
(Indol-3-yl)acetamide => Indole-3-acetate. (Indol-3-yl)acetamide + H2O <=> Indole-3-acetate + Ammonia (R03096, EC 3.5.1.4). Catalysed by amidase: DIU38_001940.
L-Formylkynurenine => Formylanthranilate. L-Formylkynurenine + H2O <=> Formylanthranilate + L-Alanine (R03936, EC 3.7.1.3). Catalysed by kynureninase: kynU.
L-Kynurenine => Anthranilate. L-Kynurenine + H2O <=> Anthranilate + L-Alanine (R00987, EC 3.7.1.3). Catalysed by kynureninase: kynU.
3-Hydroxykynurenamine => 4,8-Dihydroxyquinoline. 3-Hydroxykynurenamine + Oxygen <=> 4,8-Dihydroxyquinoline + Ammonia + Hydrogen peroxide (R04907, EC 1.4.3.4). Catalysed by monoamine oxidase: DIU38_007060.
2-Oxoadipate => Glutaryl-CoA. 2-Oxoadipate + CoA + NAD+ <=> Glutaryl-CoA + CO2 + NADH + H+ (R01933, EC 1.2.1.-). Catalysed by dihydrolipoyl dehydrogenase: lpdA (DIU38_003685), lpdA (DIU38_030930); 2-oxoglutarate dehydrogenase E2 component (dihydrolipoamide succinyltransferase): DIU38_007490, odhB (DIU38_021130).
Acetoacetyl-CoA => Acetyl-CoA. 2 Acetyl-CoA <=> CoA + Acetoacetyl-CoA (R00238, EC 2.3.1.9). Catalysed by acetyl-CoA C-acetyltransferase: DIU38_005490.
5-Hydroxykynurenamine => 4,6-Dihydroxyquinoline. 5-Hydroxykynurenamine + H2O + Oxygen <=> 4,6-Dihydroxyquinoline + Ammonia + Hydrogen peroxide + H2O (R04908, EC 1.4.3.4). Catalysed by monoamine oxidase: DIU38_007060.
Serotonin => 5-Hydroxyindoleacetaldehyde. Serotonin + H2O + Oxygen <=> 5-Hydroxyindoleacetaldehyde + Ammonia + Hydrogen peroxide (R02908, EC 1.4.3.4). Catalysed by monoamine oxidase: DIU38_007060.
5-Hydroxyindoleacetaldehyde => 5-Hydroxyindoleacetate. 5-Hydroxyindoleacetaldehyde + NAD+ + H2O <=> 5-Hydroxyindoleacetate + H+ + NADH (R04903, EC 1.2.1.3). Catalysed by aldehyde dehydrogenase (NAD+): DIU38_027715.
Tryptamine => Indole-3-acetaldehyde. Tryptamine + H2O + Oxygen <=> Indole-3-acetaldehyde + Ammonia + Hydrogen peroxide (R02173, EC 1.4.3.4). Catalysed by monoamine oxidase: DIU38_007060.

This pathway is Tryptophan metabolism - Mucilaginibacter gossypii.
KEGG pathway mgos00380
Class: Metabolism > Amino acid metabolism
